Organism: Alysiella filiformis DSM 16848, genome GCF_020162295.1 (Betaproteobacteria); 3 of 8 orthologous groups of one pathway present.

- UbiE, Ubiquinone/menaquinone biosynthesis C-methylase UbiE/MenG (COG2226): JF568_RS00020 (WP_097113170.1, 193 aa), JF568_RS03270 (WP_097114139.1, 193 aa), JF568_RS05130 (WP_097115231.1, 247 aa)
- BioB, Biotin synthase (COG0502; EC 2.8.1.6): JF568_RS00955 (WP_097114297.1, 333 aa)
  (4R,5S)-dethiobiotin + (sulfur carrier)-SH + 2 reduced [2Fe-2S]-[ferredoxin] + 2 S-adenosyl-L-methionine = (sulfur carrier)-H + biotin + 2 5'-deoxyadenosine + 2 L-methionine + 2 oxidized [2Fe-2S]-[ferredoxin]
- BirA2, Biotin-protein ligase (COG0340; EC 6.3.4.15): JF568_RS10440 (WP_097113415.1, 585 aa)
  biotin + L-lysyl-[protein] + ATP = N(6)-biotinyl-L-lysyl-[protein] + AMP + diphosphate + H(+)
Not found in this genome: CypX (COG2124), BioW (COG1424), BioF (COG0156), BioA (COG0161), BioD (COG0132)

Pathway or system: Biotin biosynthesis.
